Complex: Predicted complex MAP3K4-PPIL3
Organism: Homo sapiens
Complex Portal accession: CPX-20141

Components:
- PPIL3 (Peptidyl-prolyl cis-trans isomerase-like 3, UniProt Q9H2H8)
- MAP3K4 (Mitogen-activated protein kinase kinase kinase 4, UniProt Q9Y6R4)

hu.MAP: huMAP3_01183.1
Evidence: machine learning method evidence used in automatic assertion (ECO:0008004)